S-adenosyl-L-methionine biosynthesis in Gossypium darwinii

Class: Amino-acid biosynthesis. Proteins placed by automatic annotation (unreviewed entries).

Sub-pathway: S-adenosyl-L-methionine from L-methionine
Step 1 of 1: methionine adenosyltransferase (EC 2.5.1.6). Genes: ES288_D12G148200v1 (A0A5D2A9M1), ES288_D11G123100v1 (A0A5D2AIZ6), ES288_D11G402700v1 (A0A5D2ATC5), ES288_D09G175400v1 (A0A5D2BAG7), ES288_D08G162400v1 (A0A5D2BJV1), ES288_D04G135100v1 (A0A5D2CZX5), ES288_D02G077900v1 (A0A5D2DE10), ES288_A12G140000v1 (A0A5D2E8X8), ES288_A11G122000v1 (A0A5D2EL24), ES288_A11G389200v1 (A0A5D2EV70), ES288_A09G177400v1 (A0A5D2FBU3), ES288_A08G144100v1 (A0A5D2FLQ1), ES288_A07G151800v1 (A0A5D2FWL6), ES288_A04G101900v1 (A0A5D2GXV0), ES288_A02G070200v1 (A0A5D2HB54)
  L-methionine + ATP + H2O = S-adenosyl-L-methionine + phosphate + diphosphate [RHEA:21080]
